Regulon: SapurV1A.0028s0480 targets
Species: Salix purpurea
Database: PlantRegMap
Method: promoter scan with the factor's binding motif, no further support

Genes with the motif in their promoter (392):
SapurV1A.0001s1210, SapurV1A.0001s1780, SapurV1A.0001s2000, SapurV1A.0001s2140, SapurV1A.0001s2240, SapurV1A.0001s2520, SapurV1A.0001s2910, SapurV1A.0002s0700, SapurV1A.0003s0160, SapurV1A.0004s1280, SapurV1A.0004s1290, SapurV1A.0006s0280, SapurV1A.0006s1290, SapurV1A.0006s1550, SapurV1A.0007s0280, SapurV1A.0010s0980, SapurV1A.0010s1020, SapurV1A.0010s1110, SapurV1A.0012s0180, SapurV1A.0013s0390, SapurV1A.0013s1050, SapurV1A.0014s0100, SapurV1A.0014s0190, SapurV1A.0014s0940, SapurV1A.0015s0350,
SapurV1A.0015s0450, SapurV1A.0015s0560, SapurV1A.0016s0290, SapurV1A.0016s0980, SapurV1A.0017s0340, SapurV1A.0018s0600, SapurV1A.0018s0810, SapurV1A.0018s0900, SapurV1A.0019s0340, SapurV1A.0019s0760, SapurV1A.0020s0010, SapurV1A.0023s0630, SapurV1A.0026s0340, SapurV1A.0029s0750, SapurV1A.0029s0770, SapurV1A.0032s0190, SapurV1A.0034s0020, SapurV1A.0034s0480, SapurV1A.0037s0370, SapurV1A.0039s0650, SapurV1A.0042s0240, SapurV1A.0043s0700, SapurV1A.0044s0310, SapurV1A.0048s0200, SapurV1A.0048s0850,
SapurV1A.0049s0110, SapurV1A.0049s0430, SapurV1A.0050s0300, SapurV1A.0051s0430, SapurV1A.0052s0180, SapurV1A.0052s0310, SapurV1A.0052s0370, SapurV1A.0052s0680, SapurV1A.0053s0670, SapurV1A.0055s0400, SapurV1A.0056s0410, SapurV1A.0064s0200, SapurV1A.0065s0310, SapurV1A.0068s0140, SapurV1A.0068s0260, SapurV1A.0070s0100, SapurV1A.0070s0330, SapurV1A.0070s0420, SapurV1A.0072s0690, SapurV1A.0073s0050, SapurV1A.0076s0200, SapurV1A.0076s0490, SapurV1A.0077s0140, SapurV1A.0079s0070, SapurV1A.0083s0220,
SapurV1A.0085s0560, SapurV1A.0085s0600, SapurV1A.0088s0190, SapurV1A.0088s0760, SapurV1A.0090s0650, SapurV1A.0091s0260, SapurV1A.0092s0640, SapurV1A.0092s0650, SapurV1A.0094s0210, SapurV1A.0094s0560, SapurV1A.0095s0420, SapurV1A.0101s0200, SapurV1A.0105s0080, SapurV1A.0109s0050, SapurV1A.0110s0250, SapurV1A.0113s0440, SapurV1A.0114s0140, SapurV1A.0114s0230, SapurV1A.0114s0400, SapurV1A.0114s0530, SapurV1A.0114s0590, SapurV1A.0115s0350, SapurV1A.0116s0230, SapurV1A.0117s0320, SapurV1A.0119s0290,
SapurV1A.0120s0190, SapurV1A.0122s0540, SapurV1A.0123s0350, SapurV1A.0124s0570, SapurV1A.0130s0420, SapurV1A.0131s0240, SapurV1A.0131s0420, SapurV1A.0132s0280, SapurV1A.0133s0040, SapurV1A.0141s0090, SapurV1A.0142s0480, SapurV1A.0147s0100, SapurV1A.0151s0240, SapurV1A.0153s0130, SapurV1A.0156s0220, SapurV1A.0157s0210, SapurV1A.0160s0090, SapurV1A.0160s0120, SapurV1A.0164s0200, SapurV1A.0165s0110, SapurV1A.0165s0160, SapurV1A.0168s0220, SapurV1A.0169s0210, SapurV1A.0176s0160, SapurV1A.0177s0080,
SapurV1A.0177s0210, SapurV1A.0177s0290, SapurV1A.0177s0320, SapurV1A.0188s0120, SapurV1A.0193s0060, SapurV1A.0194s0040, SapurV1A.0198s0280, SapurV1A.0201s0170, SapurV1A.0201s0220, SapurV1A.0206s0390, SapurV1A.0209s0250, SapurV1A.0218s0330, SapurV1A.0219s0330, SapurV1A.0220s0140, SapurV1A.0225s0140, SapurV1A.0226s0200, SapurV1A.0236s0140, SapurV1A.0237s0150, SapurV1A.0239s0090, SapurV1A.0240s0010, SapurV1A.0241s0040, SapurV1A.0241s0050, SapurV1A.0241s0220, SapurV1A.0242s0030, SapurV1A.0242s0270,
SapurV1A.0243s0310, SapurV1A.0243s0470, SapurV1A.0244s0130, SapurV1A.0244s0210, SapurV1A.0250s0210, SapurV1A.0255s0100, SapurV1A.0262s0300, SapurV1A.0262s0360, SapurV1A.0263s0340, SapurV1A.0264s0260, SapurV1A.0266s0340, SapurV1A.0268s0030, SapurV1A.0272s0220, SapurV1A.0273s0090, SapurV1A.0277s0200, SapurV1A.0278s0350, SapurV1A.0280s0310, SapurV1A.0285s0260, SapurV1A.0287s0250, SapurV1A.0295s0050, SapurV1A.0296s0230, SapurV1A.0307s0120, SapurV1A.0307s0130, SapurV1A.0310s0100, SapurV1A.0317s0100,
SapurV1A.0323s0080, SapurV1A.0324s0050, SapurV1A.0326s0450, SapurV1A.0327s0160, SapurV1A.0330s0180, SapurV1A.0337s0080, SapurV1A.0338s0290, SapurV1A.0342s0080, SapurV1A.0342s0140, SapurV1A.0351s0070, SapurV1A.0351s0080, SapurV1A.0354s0210, SapurV1A.0359s0080, SapurV1A.0362s0310, SapurV1A.0364s0240, SapurV1A.0382s0250, SapurV1A.0382s0310, SapurV1A.0390s0170, SapurV1A.0390s0300, SapurV1A.0392s0020, SapurV1A.0394s0090, SapurV1A.0403s0210, SapurV1A.0404s0300, SapurV1A.0405s0020, SapurV1A.0418s0050,
SapurV1A.0424s0190, SapurV1A.0425s0240, SapurV1A.0427s0040, SapurV1A.0428s0060, SapurV1A.0432s0250, SapurV1A.0448s0110, SapurV1A.0449s0130, SapurV1A.0472s0110, SapurV1A.0478s0190, SapurV1A.0486s0030, SapurV1A.0490s0180, SapurV1A.0493s0050, SapurV1A.0499s0210, SapurV1A.0499s0220, SapurV1A.0504s0130, SapurV1A.0509s0090, SapurV1A.0510s0070, SapurV1A.0527s0120, SapurV1A.0530s0090, SapurV1A.0533s0190, SapurV1A.0534s0020, SapurV1A.0550s0040, SapurV1A.0551s0040, SapurV1A.0554s0140, SapurV1A.0555s0160,
SapurV1A.0569s0190, SapurV1A.0580s0080, SapurV1A.0587s0260, SapurV1A.0592s0160, SapurV1A.0593s0170, SapurV1A.0601s0150, SapurV1A.0604s0020, SapurV1A.0604s0180, SapurV1A.0605s0060, SapurV1A.0634s0060, SapurV1A.0640s0160, SapurV1A.0654s0090, SapurV1A.0655s0080, SapurV1A.0669s0070, SapurV1A.0669s0130, SapurV1A.0670s0050, SapurV1A.0676s0100, SapurV1A.0676s0140, SapurV1A.0682s0130, SapurV1A.0690s0120, SapurV1A.0701s0160, SapurV1A.0717s0090, SapurV1A.0729s0080, SapurV1A.0733s0030, SapurV1A.0735s0160,
SapurV1A.0736s0080, SapurV1A.0747s0090, SapurV1A.0752s0120, SapurV1A.0755s0070, SapurV1A.0762s0050, SapurV1A.0767s0010, SapurV1A.0769s0190, SapurV1A.0783s0160, SapurV1A.0786s0030, SapurV1A.0792s0010, SapurV1A.0798s0030, SapurV1A.0806s0070, SapurV1A.0806s0140, SapurV1A.0806s0240, SapurV1A.0841s0050, SapurV1A.0843s0190, SapurV1A.0852s0040, SapurV1A.0867s0050, SapurV1A.0887s0030, SapurV1A.0889s0030, SapurV1A.0899s0080, SapurV1A.0905s0050, SapurV1A.0909s0080, SapurV1A.0913s0060, SapurV1A.0928s0120,
SapurV1A.0955s0060, SapurV1A.0967s0020, SapurV1A.0973s0030, SapurV1A.0973s0090, SapurV1A.0973s0100, SapurV1A.1006s0040, SapurV1A.1011s0070, SapurV1A.1019s0040, SapurV1A.1030s0050, SapurV1A.1044s0070, SapurV1A.1055s0080, SapurV1A.1058s0010, SapurV1A.1064s0080, SapurV1A.1065s0100, SapurV1A.1066s0020, SapurV1A.1070s0080, SapurV1A.1080s0030, SapurV1A.1122s0070, SapurV1A.1150s0150, SapurV1A.1154s0080, SapurV1A.1181s0020, SapurV1A.1182s0020, SapurV1A.1188s0030, SapurV1A.1200s0140, SapurV1A.1205s0020,
SapurV1A.1205s0030, SapurV1A.1234s0020, SapurV1A.1237s0050, SapurV1A.1239s0050, SapurV1A.1285s0050, SapurV1A.1290s0130, SapurV1A.1304s0040, SapurV1A.1312s0050, SapurV1A.1341s0020, SapurV1A.1342s0050, SapurV1A.1355s0040, SapurV1A.1362s0020, SapurV1A.1363s0080, SapurV1A.1409s0110, SapurV1A.1454s0040, SapurV1A.1463s0120, SapurV1A.1465s0010, SapurV1A.1480s0050, SapurV1A.1513s0010, SapurV1A.1532s0020, SapurV1A.1537s0040, SapurV1A.1555s0050, SapurV1A.1572s0030, SapurV1A.1575s0030, SapurV1A.1581s0040,
SapurV1A.1597s0010, SapurV1A.1606s0040, SapurV1A.1616s0030, SapurV1A.1623s0010, SapurV1A.1638s0030, SapurV1A.1642s0020, SapurV1A.1648s0060, SapurV1A.1679s0020, SapurV1A.1688s0030, SapurV1A.1736s0010, SapurV1A.1749s0020, SapurV1A.1772s0040, SapurV1A.1801s0050, SapurV1A.1820s0050, SapurV1A.1829s0020, SapurV1A.1852s0010, SapurV1A.1865s0020, SapurV1A.1892s0020, SapurV1A.1899s0050, SapurV1A.1935s0030, SapurV1A.1942s0010, SapurV1A.1951s0050, SapurV1A.1959s0010, SapurV1A.1965s0020, SapurV1A.2019s0010,
SapurV1A.2041s0020, SapurV1A.2044s0010, SapurV1A.2051s0010, SapurV1A.2196s0010, SapurV1A.2241s0030, SapurV1A.2268s0040, SapurV1A.2307s0010, SapurV1A.2380s0010, SapurV1A.2448s0020, SapurV1A.2541s0010, SapurV1A.2549s0020, SapurV1A.2759s0020, SapurV1A.2808s0010, SapurV1A.2855s0010, SapurV1A.2855s0020, SapurV1A.2902s0010, SapurV1A.2941s0020, SapurV1A.2968s0020, SapurV1A.3106s0010, SapurV1A.3294s0010, SapurV1A.3328s0020, SapurV1A.3368s0010, SapurV1A.3400s0030, SapurV1A.3488s0020, SapurV1A.3635s0010,
SapurV1A.3756s0010, SapurV1A.3869s0010, SapurV1A.3870s0020, SapurV1A.3957s0020, SapurV1A.4043s0010, SapurV1A.4292s0010, SapurV1A.4629s0020, SapurV1A.4677s0010, SapurV1A.4701s0020, SapurV1A.4703s0020, SapurV1A.4710s0020, SapurV1A.4772s0010, SapurV1A.5150s0010, SapurV1A.5170s0010, SapurV1A.6501s0010, SapurV1A.6601s0010, SapurV1A.7864s0010
